Thiamine diphosphate biosynthesis in Clavibacter sepedonicus

Class: Cofactor biosynthesis. Proteins placed by automatic annotation (unreviewed entries).

Sub-pathway: thiamine phosphate from 4-amino-2-methyl-5-diphosphomethylpyrimidine and 4-methyl-5-(2-phosphoethyl)-thiazole
Step 1 of 1: thiamine phosphate synthase (EC 2.5.1.3); hydroxymethylpyrimidine kinase (EC 2.7.1.49); phosphooxymethylpyrimidine kinase (EC 2.7.4.7). Genes: thiED (CMS1102, B0RGG3)
  2-(2-carboxy-4-methylthiazol-5-yl)ethyl phosphate + 4-amino-2-methyl-5-(diphosphooxymethyl)pyrimidine + 2 H(+) = thiamine phosphate + CO2 + diphosphate [RHEA:47848]
  2-[(2R,5Z)-2-carboxy-4-methylthiazol-5(2H)-ylidene]ethyl phosphate + 4-amino-2-methyl-5-(diphosphooxymethyl)pyrimidine + 2 H(+) = thiamine phosphate + CO2 + diphosphate [RHEA:47844]
  4-methyl-5-(2-phosphooxyethyl)-thiazole + 4-amino-2-methyl-5-(diphosphooxymethyl)pyrimidine + H(+) = thiamine phosphate + diphosphate [RHEA:22328]
  4-amino-5-hydroxymethyl-2-methylpyrimidine + ATP = 4-amino-2-methyl-5-(phosphooxymethyl)pyrimidine + ADP + H(+) [RHEA:23096]
  4-amino-2-methyl-5-(phosphooxymethyl)pyrimidine + ATP = 4-amino-2-methyl-5-(diphosphooxymethyl)pyrimidine + ADP [RHEA:19893]

Sub-pathway: thiamine diphosphate from thiamine phosphate
Step 1 of 1: thiamine-phosphate kinase (EC 2.7.4.16). Genes: thiL (CMS2044, B0REX4)
  thiamine phosphate + ATP = thiamine diphosphate + ADP [RHEA:15913]
